Organism: Zostera marina
Source: MapMan bin assignment (PLAZA 5.0)

Genes assigned to this bin (2):
- Zosma03g01110
- Zosma06g29690

MapMan bin: Protein biosynthesis > aminoacyl-tRNA synthetase activities > proline-tRNA ligase
Identifier: 17.2.17
Parent bin: Protein biosynthesis > aminoacyl-tRNA synthetase activities
